One subsystem of AGORA2 Nigerium massiliense SIT5, a genome-scale metabolic model of Nigerium massiliense SIT5, version 2.01: 8 reactions and 9 genes.
Reactions are grouped by the subsystem they have in other AGORA2 strains.

- D-Glutamate ⇌ L-glutamate in the cytoplasm. glutamate racemase (EC 5.1.1.3), encoded by BN1187_RS10500.
- ATP + L-glutamate + Ammonium → ADP + L-glutamine + H+ + phosphate in the cytoplasm. Glutamine Synthetase (EC 6.3.1.2), encoded by BN1187_RS11575 or BN1187_RS11510.
- L-glutamine + H2O → L-glutamate + Ammonium in the cytoplasm. glutaminase (EC 1.4.1.13, 1.4.7.1, 3.5.1.2, 3.5.1.38, 4.3.3.6, 6.3.4.2, 6.3.5.2, 6.3.5.4, 6.3.5.5), encoded by BN1187_RS09885.
- L-glutamate + H2O + NAD+ → 2-Oxoglutarate + H+ + NADH + Ammonium in the cytoplasm. glutamate dehydrogenase (NAD) (EC 1.4.1.4), encoded by BN1187_RS06685.
- L-glutamate + H2O + NADP+ ⇌ 2-Oxoglutarate + H+ + NADPH + Ammonium in the cytoplasm. glutamate dehydrogenase (NADP) (EC 1.4.1.4), encoded by BN1187_RS09695.
- 2 L-glutamate + NADP+ ⇌ 2-Oxoglutarate + L-glutamine + H+ + NADPH in the cytoplasm. L-Glutamate:NADP+ oxidoreductase (transaminating) (EC 1.4.1.13), encoded by BN1187_RS07225 and BN1187_RS07220.
- 1-Pyrroline-5-carboxylate + 2 H2O + NAD+ → L-glutamate + H+ + NADH in the cytoplasm. 1-pyrroline-5-carboxylate dehydrogenase (EC 1.5.1.12), encoded by BN1187_RS06675.
- L-Glutamate 5-semialdehyde + H2O + NAD+ → L-glutamate + 2 H+ + NADH in the cytoplasm. 1-pyrroline-5-carboxylate dehydrogenase (EC 1.5.1.12), encoded by BN1187_RS06675.

Genes: BN1187_RS11575, BN1187_RS11510, BN1187_RS06685, BN1187_RS09695, BN1187_RS09885, BN1187_RS07225, BN1187_RS07220, BN1187_RS10500, BN1187_RS06675

Subsystem: Glutamate metabolism